Organism: Asparagus officinalis
Source: MapMan bin assignment (PLAZA 5.0)

Genes assigned to this bin (1):
- evm.TU.AsparagusV1_05.1980.V1.1

MapMan bin: Cell wall organisation > cellulose > cellulose-hemicellulose network assembly > regulatory protein (KOBITO)
Identifier: 21.1.2.3
Parent bin: Cell wall organisation > cellulose > cellulose-hemicellulose network assembly
